L-proline biosynthesis in Actinomadura macrotermitis

Class: Amino-acid biosynthesis. Proteins placed by automatic annotation (unreviewed entries).

Sub-pathway: L-glutamate 5-semialdehyde from L-glutamate
Step 1 of 2: glutamate 5-kinase (EC 2.7.2.11). Genes: proB (ACRB68_42840, A0A7K0BYD2)
  L-glutamate + ATP = L-glutamyl 5-phosphate + ADP [RHEA:14877]
Step 2 of 2: glutamate-5-semialdehyde dehydrogenase (EC 1.2.1.41). Genes: proA_1 (ACRB68_42830, A0A7K0BYD5)
  L-glutamate 5-semialdehyde + phosphate + NADP(+) = L-glutamyl 5-phosphate + NADPH + H(+) [RHEA:19541]

Sub-pathway: L-proline from L-glutamate 5-semialdehyde
Step 1 of 1: pyrroline-5-carboxylate reductase (EC 1.5.1.2). Genes: proC_1 (ACRB68_40770, A0A7K0BXT8)
  L-proline + NAD(+) = (S)-1-pyrroline-5-carboxylate + NADH + 2 H(+) [RHEA:14105]
  L-proline + NADP(+) = (S)-1-pyrroline-5-carboxylate + NADPH + 2 H(+) [RHEA:14109]

Not placed at a step:
Other members. Genes: rocD (ACRB68_18550, A0A7K0BRK5)
